Biotin biosynthesis in Flavobacterium sufflavum

Class: Cofactor biosynthesis. Proteins placed by automatic annotation (unreviewed entries).

Sub-pathway: 7,8-diaminononanoate from 8-amino-7-oxononanoate (SAM route)
Step 1 of 1: adenosylmethionine--8-amino-7-oxononanoate transaminase (EC 2.6.1.62). Genes: bioA (EOD40_01340, A0A3S2U6F7)
  (8S)-8-amino-7-oxononanoate + S-adenosyl-L-methionine = S-adenosyl-4-methylsulfanyl-2-oxobutanoate + (7R,8S)-7,8-diammoniononanoate [RHEA:16861]

Sub-pathway: biotin from 7,8-diaminononanoate
Step 1 of 2: dethiobiotin synthase (EC 6.3.3.3). Genes: bioD (EOD40_01345, A0A437L394)
  (7R,8S)-7,8-diammoniononanoate + CO2 + ATP = (4R,5S)-dethiobiotin + ADP + phosphate + 3 H(+) [RHEA:15805]
  (7R,8S)-8-amino-7-(carboxyamino)nonanoate + ATP = (4R,5S)-dethiobiotin + ADP + phosphate + H(+) [RHEA:63684]
Step 2 of 2: biotin synthase (EC 2.8.1.6). Genes: bioB (EOD40_01315, A0A3S2UST1)
  (4R,5S)-dethiobiotin + (sulfur carrier)-SH + 2 reduced [2Fe-2S]-[ferredoxin] + 2 S-adenosyl-L-methionine = (sulfur carrier)-H + biotin + 2 5'-deoxyadenosine + 2 L-methionine + 2 oxidized [2Fe-2S]-[ferredoxin] [RHEA:22060]
